A KEGG organism pathway
Organism: Flavobacterium oryzicola (Prokaryotes > Bacteria > Bacteroidota > Flavobacterium)
The steps and any description are KEGG's general ones. This genome's genes are matched to them by orthology.
Only part of this genome's gene assignments is listed here.

[Genes]
* dnaK (PQ463_02940): molecular chaperone DnaK [K04043]
* groL (PQ463_22150): chaperonin GroEL [K04077; EC 5.6.1.7]

Name of this pathway: Integrated stress response (ISR) signaling pathway - Flavobacterium oryzicola
KEGG pathway foy04156
Class: Cellular Processes > Cell growth and death
